Selenocysteinyl-tRNA(Sec) biosynthesis in Actinacidiphila oryziradicis

Class: Aminoacyl-tRNA biosynthesis. Proteins placed by automatic annotation (unreviewed entries).

Sub-pathway: L-seryl-tRNA(Sec) from L-serine and tRNA(Sec)
Step 1 of 1: serine--tRNA ligase (EC 6.1.1.11). Genes: serS (FCI23_11315, A0A4U0SQ25)
  tRNA(Sec) + L-serine + ATP = L-seryl-tRNA(Sec) + AMP + diphosphate + H(+) [RHEA:42580]
  tRNA(Ser) + L-serine + ATP = L-seryl-tRNA(Ser) + AMP + diphosphate + H(+) [RHEA:12292]

Sub-pathway: selenocysteinyl-tRNA(Sec) from L-seryl-tRNA(Sec) (bacterial route)
Step 1 of 1: L-seryl-tRNA(Sec) selenium transferase (EC 2.9.1.1). Genes: selA (FCI23_37410, A0A4U0S2E4)
  L-seryl-tRNA(Sec) + selenophosphate + H(+) = L-selenocysteinyl-tRNA(Sec) + phosphate [RHEA:22728]
